Organism: Planctopirus ephydatiae. Proteins placed by automatic annotation (unreviewed entries).

Sub-pathway: L-homocysteine from S-adenosyl-L-homocysteine
Step 1 of 1: adenosylhomocysteinase (EC 3.13.2.1). Genes: ahcY (Spb1_01190, A0A518GI36)
  S-adenosyl-L-homocysteine + H2O = L-homocysteine + adenosine [RHEA:21708]

Pathway: L-homocysteine biosynthesis (amino-acid biosynthesis) in Planctopirus ephydatiae.
